1588748.4 (emmamglass/ProbioticsAndWomensHealth): Amino sugar and nucleotide sugar metabolism
Organism: Megasphaera hutchinsoni
9 reactions and 7 genes.
The model file names no subsystems; reactions are grouped by the subsystem or pathway that their identifiers have in BiGG, VMH, KEGG or MetaCyc, so a group may be only a fragment of its pathway.
Identifiers like med:MELS_1495 are KEGG genes, often of other species, which seem to stand in for this genome's matching genes.

1. UDP-N-acetylmuramate:NADP+ oxidoreductase (rxn02285_c), EC 1.1.1.158, 1.3.1.98
   UDP-MurNAc + NADP <-> UDP-N-acetylglucosamine enolpyruvate + NADPH + H+  (cytosol)
   Genes: med:MELS_1495

2. UDP-N-acetylmuramate:NADP+ oxidoreductase (rxn02284_c), EC 1.1.1.158, 1.3.1.98
   UDP-MurNAc + NAD <-> NADH + H+ + UDP-N-acetylglucosamine enolpyruvate  (cytosol)
   Genes: med:MELS_1495

3. Udp-4-Deoxy-4-Formamido-L-Arabinose:Undecaprenyl-Phosphate 4-Deoxy-4-Formamido-L-Arabinosyltransferase (rxn07476_c), EC 2.4.2.-, 2.7.8.30
   Undecaprenylphosphate + UDP-L-Ara4FN + H+ <-> Undecaprenyl phosphate alpha-L-Ara4FN + UDP  (cytosol)
   Genes: dao:Desac_2864

4. N-Acetyl-D-glucosamine-6-phosphate amidohydrolase (rxn01484_c), EC 3.5.1.25
   N-Acetyl-D-glucosamine 6-phosphate + H2O <-> Acetate + D-Glucosamine phosphate  (cytosol)
   Genes: med:MELS_0366

5. Phosphoglucosamine Mutase (rxn32450_c), EC 5.4.2.10
   D-Glucosamine phosphate <-> D-Glucosamine1-phosphate  (cytosol)
   Genes: mhw:ACT01_01120

6. Glucosamine-1-Phosphate N-Acetyltransferase (rxn30020_c), EC 2.3.1.157
   Acetyl-CoA + D-Glucosamine1-phosphate -> CoA + H+ + N-Acetyl-D-glucosamine1-phosphate  (cytosol)
   Genes: meg:DKB62_05230

7. Udp-N-Acetylglucosamine Diphosphorylase (rxn30068_c), EC 2.7.7.23
   UTP + N-Acetyl-D-glucosamine1-phosphate <-> UDP-N-acetylglucosamine + PPi  (cytosol)
   Genes: meg:DKB62_05230

8. Phosphoenolpyruvate:Udp-N-Acetyl-D-Glucosamine 1-Carboxyvinyl-Transferase (rxn00461_c), EC 2.5.1.7
   UDP-N-acetylglucosamine + Phosphoenolpyruvate -> UDP-N-acetylglucosamine enolpyruvate + Phosphate  (cytosol)
   Genes: med:MELS_0908

9. UDP-N-acetyl-D-glucosamine 2-epimerase (rxn00297_c), EC 5.1.3.14
   UDP-N-acetylglucosamine <-> UDP-N-acetyl-D-mannosamine  (cytosol)
   Genes: mhw:ACT01_09805